Chorismate biosynthesis in Anaerovibrio slackiae

Class: Metabolic intermediate biosynthesis. Proteins placed by automatic annotation (unreviewed entries).

Sub-pathway: chorismate from D-erythrose 4-phosphate and phosphoenolpyruvate
Step 2 of 7: 3-dehydroquinate synthase (EC 4.2.3.4). Genes: aroB (FYJ84_00795, A0A6I2UFJ8)
  7-phospho-2-dehydro-3-deoxy-D-arabino-heptonate = 3-dehydroquinate + phosphate [RHEA:21968]
Step 3 of 7: 3-dehydroquinate dehydratase (EC 4.2.1.10). Genes: aroQ (FYJ84_09085, A0A6I2UEJ2)
  3-dehydroquinate = 3-dehydroshikimate + H2O [RHEA:21096]
Step 4 of 7: shikimate dehydrogenase (NADP(+)) (EC 1.1.1.25). Genes: aroE (FYJ84_05190, A0A6I2UFE9)
  shikimate + NADP(+) = 3-dehydroshikimate + NADPH + H(+) [RHEA:17737]
Step 5 of 7: shikimate kinase (EC 2.7.1.71). Genes: aroK (FYJ84_09980, A0A6I2UJW0)
  shikimate + ATP = 3-phosphoshikimate + ADP + H(+) [RHEA:13121]
Step 6 of 7: 3-phosphoshikimate 1-carboxyvinyltransferase (EC 2.5.1.19). Genes: aroA (FYJ84_10405, A0A6I2UF91)
  3-phosphoshikimate + phosphoenolpyruvate = 5-O-(1-carboxyvinyl)-3-phosphoshikimate + phosphate [RHEA:21256]
Step 7 of 7: chorismate synthase (EC 4.2.3.5). Genes: aroC (FYJ84_09985, A0A6I2UCT3)
  5-O-(1-carboxyvinyl)-3-phosphoshikimate = chorismate + phosphate [RHEA:21020]
